L-lysine degradation via saccharopine pathway in Flavobacterium luteum

Class: Amino-acid degradation. Proteins placed by automatic annotation (unreviewed entries).

Sub-pathway: glutaryl-CoA from L-lysine
Step 6 of 6: dihydrolipoyllysine-residue succinyltransferase (EC 2.3.1.61). Genes: odhB (F6464_05700, A0A7J5AGX8)
  N(6)-[(R)-dihydrolipoyl]-L-lysyl-[protein] + succinyl-CoA = N(6)-[(R)-S(8)-succinyldihydrolipoyl]-L-lysyl-[protein] + CoA [RHEA:15213]
